16S rRNA modification in Venatoribacter cucullus ASxL5

Genome GCF_016132445.1 (Gammaproteobacteria); 12 of 16 orthologous groups present.

- RsmA, 16S rRNA A1518 and A1519 N6-dimethyltransferase RsmA/KsgA/DIM1 (COG0030; EC 2.1.1.182): GJQ55_RS10845 (WP_228344985.1, 296 aa)
- RsmB, 16S rRNA C967 or C1407 C5-methylase, RsmB/RsmF family (COG0144; EC 2.1.1.176): GJQ55_RS00095 (WP_228345480.1, 444 aa), GJQ55_RS10370 (WP_228344893.1, 463 aa)
- RsmC, 16S rRNA G1207 or 23S rRNA G1835 methylase RsmC/RlmG (COG2813; EC 2.1.1.172;EC 2.1.1.174): GJQ55_RS02770 (WP_228345993.1, 335 aa), GJQ55_RS07265 (WP_228344318.1, 355 aa)
- RsmD, 16S rRNA G966 N2-methylase RsmD (COG0742; EC 2.1.1.171): GJQ55_RS12655 (WP_228345327.1, 184 aa)
- RsmE, 16S rRNA U1498 N3-methylase RsmE (COG1385; EC 2.1.1.193): GJQ55_RS01340 (WP_228345710.1, 244 aa)
- RsmG, 16S rRNA G527 N7-methylase RsmG (COG0357; EC 2.1.1.170): GJQ55_RS13230 (WP_228345441.1, 217 aa)
- RmsH, 16S rRNA C1402 N4-methylase RsmH (COG0275; EC 2.1.1.199): GJQ55_RS10555 (WP_228344927.1, 311 aa)
- RsmI, 16S rRNA C1402 (ribose-2'-O) methylase RsmI (COG0313; EC 2.1.1.198): GJQ55_RS03505 (WP_228346132.1, 286 aa)
- RimM, 16S rRNA maturation factor RimM (COG0806): GJQ55_RS09920 (WP_228344805.1, 178 aa)
- RsuA, 16S rRNA U516 or 23S rRNA U2605 pseudouridylate synthase RsuA (COG1187; EC 5.4.99.19): GJQ55_RS01565 (WP_228345753.1, 337 aa), GJQ55_RS06380 (WP_228346672.1, 214 aa), GJQ55_RS07515 (WP_228344364.1, 235 aa), GJQ55_RS09195 (WP_228344670.1, 289 aa)
- YbeY, 16S rRNA maturation RNase YbeY (COG0319): GJQ55_RS10445 (WP_228344907.1, 160 aa)
- RlmE, 16S rRNA U1369 methylase RlmE/FtsJ (COG0293): GJQ55_RS03270 (WP_228346087.1, 206 aa)
Not found in this genome: IMP4 (COG2136), Nop10 (COG2260), Tsr3 (COG2042), GAR1 (COG3277)
